# Nucleotide excision repair - Quercus lobata (valley oak)
KEGG pathway qlo03420
Organism: Quercus lobata (valley oak) (Eukaryotes > Plants > Eudicots > Beech family)
Derived from the reference map by orthology, which does not show that the pathway is active here.
Only part of this genome's gene assignments is listed here.
Class: Genetic Information Processing > Replication and repair

## Genes
115968771: cyclin-dependent kinase D-3-like [K02202; EC 2.7.11.22, 2.7.11.23]
115968816: cyclin-dependent kinase D-3-like [K02202; EC 2.7.11.22, 2.7.11.23]
115979777: DNA polymerase epsilon catalytic subunit A-like isoform X1 [K02324; EC 2.7.7.7]
DPB2 (115962493): DNA polymerase epsilon subunit B [K02325; EC 2.7.7.7]
NF-YB11 (115979216): DNA polymerase epsilon subunit 3 [K02326; EC 2.7.7.7]
115963879: DNA polymerase delta catalytic subunit [K02327; EC 2.7.7.7]
POLD2 (115953996): DNA polymerase delta small subunit [K02328]
115955444: DNA polymerase I A, chloroplastic\/mitochondrial-like [K02335; EC 2.7.7.7]
NRPB1 (115994475): DNA-directed RNA polymerase II subunit 1 [K03006; EC 2.7.7.6]
115981731: DNA-directed RNA polymerases I, II, and III subunit RPABC5-like [K03007]
115982228: DNA-directed RNA polymerases I, II, and III subunit RPABC5-like [K03007]
115982528: DNA-directed RNA polymerases I, II, and III subunit RPABC5 [K03007]
115984053: DNA-directed RNA polymerases II, IV and V subunit 11 [K03008]
115984169: DNA-directed RNA polymerases II, IV and V subunit 11 [K03008]
115959533: DNA-directed RNA polymerases II, IV and V subunit 12 [K03009]
115959573: DNA-directed RNA polymerases II, IV and V subunit 12-like [K03009]
115962917: DNA-directed RNA polymerases II, IV and V subunit 12 [K03009]
115963099: DNA-directed RNA polymerases II, IV and V subunit 12 [K03009]
NRPB2 (115988768): DNA-directed RNA polymerase II subunit RPB2 [K03010; EC 2.7.7.6]
115968824: DNA-directed RNA polymerases II, IV and V subunit 3-like [K03011]
NRPB4 (115950901): DNA-directed RNA polymerase II subunit 4 [K03012]
115979220: DNA-directed RNA polymerases IV and V subunit 4-like isoform X1 [K03012]
NRPE5 (115951243): DNA-directed RNA polymerase V subunit 5A [K03013]
115953731: DNA-directed RNA polymerases II and IV subunit 5A-like [K03013]
115954227: DNA-directed RNA polymerase V subunit 5A-like isoform X1 [K03013]
115967422: DNA-directed RNA polymerases II and IV subunit 5A-like [K03013]
115977669: DNA-directed RNA polymerases II and IV subunit 5A [K03013]
115987709: DNA-directed RNA polymerases IV and V subunit 5B-like isoform X1 [K03013]
115960027: DNA-directed RNA polymerases II, IV and V subunit 6A-like [K03014]
115993825: DNA-directed RNA polymerases II, IV and V subunit 6A-like [K03014]
NRPB7 (115972461): DNA-directed RNA polymerase II subunit RPB7 [K03015]
115964982: DNA-directed RNA polymerases II, IV and V subunit 8B-like [K03016]
115965769: DNA-directed RNA polymerases II, IV and V subunit 8B-like [K03016]
115993648: DNA-directed RNA polymerases II, IV and V subunit 8B-like [K03016]
NRPB9A (115993872): DNA-directed RNA polymerases II, IV and V subunit 9A [K03017]
115957249: general transcription and DNA repair factor IIH subunit TFB1-1-like isoform X1 [K03141]
GTF2H2 (115983802): general transcription factor IIH subunit 2 [K03142]
115959699: general transcription and DNA repair factor IIH subunit TFB4-like isoform X1 [K03143]
115959730: general transcription and DNA repair factor IIH subunit TFB4-like isoform X1 [K03143]
115991580: general transcription and DNA repair factor IIH subunit TFB2 [K03144]
POLD3 (115957523): DNA polymerase delta subunit 3 [K03504]
RBX1 (115969583): RING-box protein 1a [K03868; EC 2.3.2.32]
115988613: RING-box protein 1A-like [K03868; EC 2.3.2.32]
115954533: proliferating cell nuclear antigen-like [K04802]
115973148: proliferating cellular nuclear antigen 1-like [K04802]
115973182: proliferating cell nuclear antigen-like [K04802]
PCNA2 (115985932): proliferating cell nuclear antigen [K04802]
115982176: cyclin-H1-1-like isoform X1 [K06634]
115982325: cyclin-H1-1-like isoform X1 [K06634]
115982553: cyclin-H1-1-like isoform X1 [K06634]
RPA70B (115965665): replication protein A 70 kDa DNA-binding subunit B [K07466]
115970982: replication protein A 70 kDa DNA-binding subunit A-like [K07466]
RPA1A (115976034): replication protein A 70 kDa DNA-binding subunit A [K07466]
DDB2 (115989542): protein DAMAGED DNA-BINDING 2 [K10140]
ATCSA-1 (115971927): WD repeat-containing protein ATCSA-1 isoform X1 [K10570]
115968072: cullin-4-like [K10609]
115968109: cullin-4-like [K10609]
115953308: DNA damage-binding protein 1-like [K10610]
115968465: LOW QUALITY PROTEIN: DNA damage-binding protein 1-like [K10610]
115968679: DNA damage-binding protein 1a [K10610]
RPA2 (115969945): replication protein A 32 kDa subunit A [K10739]
115977434: replication protein A 32 kDa subunit B-like [K10739]
115952469: replication protein A 14 kDa subunit B-like [K10740]
115987074: replication protein A 14 kDa subunit B-like [K10740]
LIG1 (115980519): DNA ligase 1 isoform X1 [K10747; EC 6.5.1.1, 6.5.1.6, 6.5.1.7]
115982155: replication factor C subunit 1-like isoform X1 [K10754]
115982173: replication factor C subunit 1-like isoform X1 [K10754]
EMB1968 (115962245): replication factor C subunit 2 [K10755]
RFC2 (115972578): replication factor C subunit 2 [K10755]
EMB2775 (115953565): replication factor C subunit 3 [K10756]
RFC3 (115961015): replication factor C subunit 3 [K10756]
115972966: DNA repair protein RAD4-like [K10838]
115975962: DNA repair protein RAD4-like [K10838]
115975816: ubiquitin receptor RAD23c-like [K10839]
115975818: ubiquitin receptor RAD23d-like isoform X1 [K10839]
115991935: ubiquitin receptor RAD23b-like [K10839]
CHR8 (115959737): protein CHROMATIN REMODELING 8 [K10841]
115977292: uncharacterized protein LOC115977292 isoform X1 [K10842]
115971930: general transcription and DNA repair factor IIH helicase subunit XPB1 [K10843; EC 5.6.2.4]
UVH6 (115971796): general transcription and DNA repair factor IIH helicase subunit XPD [K10844; EC 5.6.2.3]
115970023: general transcription and DNA repair factor IIH subunit TFB5 [K10845]
UVH3 (115976694): LOW QUALITY PROTEIN: DNA repair protein UVH3 [K10846]
UVH1 (115971276): DNA repair endonuclease UVH1 [K10848; EC 3.1.-.-]
ERCC1 (115982687): DNA excision repair protein ERCC-1 isoform X1 [K10849]
115967660: UV-stimulated scaffold protein A homolog [K23720]
115995333: UV-stimulated scaffold protein A homolog [K23720]
